Organism: Nocardia mangyaensis. Proteins placed by automatic annotation (unreviewed entries).

Sub-pathway: glycine from L-serine
Step 1 of 1: glycine hydroxymethyltransferase (EC 2.1.2.1). Genes: glyA (BOX37_25840, A0A1J0VXH5)
  (6R)-5,10-methylene-5,6,7,8-tetrahydrofolate + glycine + H2O = (6S)-5,6,7,8-tetrahydrofolate + L-serine [RHEA:15481]

Pathway: glycine biosynthesis (amino-acid biosynthesis) in Nocardia mangyaensis.
